Organism: Zestomonas carbonaria. Proteins placed by automatic annotation (unreviewed entries).

Member: 3-hydroxyisobutyrate dehydrogenase (EC 1.1.1.31). Genes: mmsB (PSEWESI4_02942, A0A7U7ER57), PSEWESI4_01184 (A0A7U7I8A9)
  3-hydroxy-2-methylpropanoate + NAD(+) = 2-methyl-3-oxopropanoate + NADH + H(+) [RHEA:17681]

Pathway: L-valine degradation (amino-acid degradation) in Zestomonas carbonaria.
